# Glyoxylate and dicarboxylate metabolism - Dialister sp. UW_FK_DIAL1_1
KEGG pathway diu00630
Organism: Dialister sp. UW_FK_DIAL1_1 (Prokaryotes > Bacteria > other Bacillota > Dialister)
Derived from the reference map by orthology, which does not show that the pathway is active here.
Only part of this genome's gene assignments is listed here.
Class: Metabolism > Carbohydrate metabolism

## Reactions
* (R)-Methylmalonyl-CoA <=> Succinyl-CoA (R00833, EC 5.4.99.2). Catalysed by methylmalonyl-CoA mutase, N-terminal domain: sbm (ACFWUL_01525); methylmalonyl-CoA mutase, C-terminal domain: sbm (ACFWUL_01530).
* 2-Phosphoglycolate => Glycolate. 2-Phosphoglycolate + H2O <=> Glycolate + Orthophosphate (R01334, EC 3.1.3.18). Catalysed by phosphoglycolate phosphatase: ACFWUL_01100, ACFWUL_11015.
* D-Glycerate => 2-Phospho-D-glycerate. D-Glycerate + ATP <=> 2-Phospho-D-glycerate + ADP (R08572, EC 2.7.1.165). Catalysed by glycerate 2-kinase: ACFWUL_10345.
* (R,R)-Tartaric acid <=> Oxaloacetate. (R,R)-Tartaric acid <=> Oxaloacetate + H2O (R00339, EC 4.2.1.32). Catalysed by L(+)-tartrate dehydratase beta subunit: ACFWUL_11830.
* N-Formylderivatives => Formate. Formamide + H2O <=> Formate + Ammonia (R00524, EC 3.5.1.49). Catalysed by formamidase: amiF (ACFWUL_09385).
